L-histidine biosynthesis in Phocaeicola coprophilus DSM 18228 = JCM 13818

Class: Amino-acid biosynthesis. Proteins placed by automatic annotation (unreviewed entries).

Sub-pathway: L-histidine from 5-phospho-alpha-D-ribose 1-diphosphate
Step 1 of 9: ATP phosphoribosyltransferase (EC 2.4.2.17). Genes: hisG (BACCOPRO_01234, S0F622)
  1-(5-phospho-beta-D-ribosyl)-ATP + diphosphate = 5-phospho-alpha-D-ribose 1-diphosphate + ATP [RHEA:18473]
Step 3 of 9: phosphoribosyl-AMP cyclohydrolase (EC 3.5.4.19); phosphoribosyl-ATP diphosphatase (EC 3.6.1.31). Genes: hisE (BACCOPRO_01270, S0F651)
  1-(5-phospho-beta-D-ribosyl)-5'-AMP + H2O = 1-(5-phospho-beta-D-ribosyl)-5-[(5-phospho-beta-D-ribosylamino)methylideneamino]imidazole-4-carboxamide [RHEA:20049]
  1-(5-phospho-beta-D-ribosyl)-ATP + H2O = 1-(5-phospho-beta-D-ribosyl)-5'-AMP + diphosphate + H(+) [RHEA:22828]
Step 4 of 9: 1-(5-phosphoribosyl)-5-[(5-phosphoribosylamino)methylideneamino]imidazole-4-carboxamide isomerase (EC 5.3.1.16). Genes: hisA (BACCOPRO_01268, S0FB97)
  1-(5-phospho-beta-D-ribosyl)-5-[(5-phospho-beta-D-ribosylamino)methylideneamino]imidazole-4-carboxamide = 5-[(5-phospho-1-deoxy-D-ribulos-1-ylimino)methylamino]-1-(5-phospho-beta-D-ribosyl)imidazole-4-carboxamide [RHEA:15469]
Step 5 of 9: imidazole glycerol-phosphate synthase (EC 4.3.2.10). Genes: hisF (BACCOPRO_01269, S0F7P4)
  5-[(5-phospho-1-deoxy-D-ribulos-1-ylimino)methylamino]-1-(5-phospho-beta-D-ribosyl)imidazole-4-carboxamide + L-glutamine = D-erythro-1-(imidazol-4-yl)glycerol 3-phosphate + 5-amino-1-(5-phospho-beta-D-ribosyl)imidazole-4-carboxamide + L-glutamate + H(+) [RHEA:24793]
Step 5 of 9: imidazole glycerol-phosphate synthase (EC 4.3.2.10); glutaminase (EC 3.5.1.2). Genes: hisH (BACCOPRO_01267, S0F6V1)
  5-[(5-phospho-1-deoxy-D-ribulos-1-ylimino)methylamino]-1-(5-phospho-beta-D-ribosyl)imidazole-4-carboxamide + L-glutamine = D-erythro-1-(imidazol-4-yl)glycerol 3-phosphate + 5-amino-1-(5-phospho-beta-D-ribosyl)imidazole-4-carboxamide + L-glutamate + H(+) [RHEA:24793]
  L-glutamine + H2O = L-glutamate + NH4(+) [RHEA:15889]
Step 6 of 9: imidazoleglycerol-phosphate dehydratase (EC 4.2.1.19); histidinol-phosphatase (EC 3.1.3.15). Genes: hisB (BACCOPRO_01237, S0FB63)
  D-erythro-1-(imidazol-4-yl)glycerol 3-phosphate = 3-(imidazol-4-yl)-2-oxopropyl phosphate + H2O [RHEA:11040]
  L-histidinol phosphate + H2O = L-histidinol + phosphate [RHEA:14465]
Step 7 of 9: histidinol-phosphate transaminase (EC 2.6.1.9). Genes: hisC (BACCOPRO_01236, S0F6T0)
  L-histidinol phosphate + 2-oxoglutarate = 3-(imidazol-4-yl)-2-oxopropyl phosphate + L-glutamate [RHEA:23744]
Step 9 of 9: histidinol dehydrogenase (EC 1.1.1.23). Genes: hisD (BACCOPRO_01235, S0F681)
  L-histidinol + 2 NAD(+) + H2O = L-histidine + 2 NADH + 3 H(+) [RHEA:20641]
